Chorismate biosynthesis in Bartonella tribocorum CIP 105476

Class: Metabolic intermediate biosynthesis. Proteins placed by automatic annotation (unreviewed entries).

Sub-pathway: chorismate from D-erythrose 4-phosphate and phosphoenolpyruvate
Step 5 of 7: shikimate kinase (EC 2.7.1.71). Genes: aroK (BT_2661, A9IZS2)
  shikimate + ATP = 3-phosphoshikimate + ADP + H(+) [RHEA:13121]
